Lipoprotein biosynthesis (diacylglyceryl transfer) in Psychrobacter immobilis

Class: Protein modification. Proteins placed by automatic annotation (unreviewed entries).

Member: phosphatidylglycerol--prolipoprotein diacylglyceryl transferase (EC 2.5.1.145). Genes: lgt (C8D84_12018, A0A2V1ZM16), lgt (C8D84_11456, A0A2V1ZX53)
  L-cysteinyl-[prolipoprotein] + a 1,2-diacyl-sn-glycero-3-phospho-(1'-sn-glycerol) = an S-1,2-diacyl-sn-glyceryl-L-cysteinyl-[prolipoprotein] + sn-glycerol 1-phosphate + H(+) [RHEA:56712]
